A KEGG organism pathway
Organism: Alosa sapidissima (American shad) (Eukaryotes > Animals > Fishes > other Teleostei)
Genes are placed on KEGG's reference pathway by orthology. The organism may not use every step.

Genes:
* pole3 (121679947): (RefSeq) DNA polymerase epsilon subunit 3 [K02326; EC 2.7.7.7]
* ruvbl1 (121707632): (RefSeq) ruvB-like 1 [K04499; EC 5.6.2.4]
* uchl5 (121678049): (RefSeq) ubiquitin carboxyl-terminal hydrolase isozyme L5 [K05610; EC 3.4.19.12]
* actb2 (121704617): actin beta/gamma 1 [K05692]
* 121718942: actin beta/gamma 1 [K05692]
* hdac1 (121695701): (RefSeq) histone deacetylase 1 [K06067; EC 3.5.1.98]
* 121711231: histone deacetylase 2 [K06067; EC 3.5.1.98]
* 121700710: transformation/transcription domain-associated protein [K08874]
* yy1a (121692679): transcription factor YY [K09201]
* yy1b (121711316): transcription factor YY [K09201]
* rbbp4 (121695775): histone-binding protein RBBP4 [K10752]
* rbbp7 (121698250): histone-binding protein RBBP4 [K10752]
* 121709613: histone H2AX [K11251]
* 121718656: histone H2A [K11251]
* 121719184: histone H2A-like [K11251]
* 121719201: histone H2A [K11251]
* 121719650: histone H2A-like [K11251]
* 121688123: histone acetyltransferase KAT5-like [K11304; EC 2.3.1.48]
* kat5b (121709550): (RefSeq) histone acetyltransferase KAT5b isoform X1 [K11304; EC 2.3.1.48]
* ep400 (121716180): E1A-binding protein p400 [K11320; EC 5.6.2.-]
* brd8b (121681424): bromodomain-containing protein 8 [K11321]
* brd8a (121709582): bromodomain-containing protein 8 [K11321]
* epc1a (121687843): enhancer of polycomb-like protein [K11322]
* epc2 (121693891): enhancer of polycomb-like protein [K11322]
* dmap1 (121678291): DNA methyltransferase 1-associated protein 1 [K11324]
* ruvbl2 (121709921): (RefSeq) ruvB-like 2 [K11338; EC 5.6.2.3]
* 121723883: ruvB-like 2 [K11338; EC 5.6.2.3]
* actl6a (121678385): actin-like protein 6A [K11340]
* mbd2 (121679624): methyl-CpG-binding domain protein 2 [K11590]
* smarca4a (121704585): SWI/SNF-related matrix-associated actin-dependent regulator of chromatin subfamily A member 2/4 [K11647; EC 5.6.2.-]
* smarca2 (121714906): SWI/SNF-related matrix-associated actin-dependent regulator of chromatin subfamily A member 2/4 [K11647; EC 5.6.2.-]
* 121718167: SWI/SNF-related matrix-associated actin-dependent regulator of chromatin subfamily A member 2/4 [K11647; EC 5.6.2.-]
* smarcb1b (121698014): SWI/SNF-related matrix-associated actin-dependent regulator of chromatin subfamily B member 1 [K11648]
* smarcc1b (121695814): SWI/SNF-related matrix-associated actin-dependent regulator of chromatin subfamily C [K11649]
* smarcc2 (121707573): SWI/SNF-related matrix-associated actin-dependent regulator of chromatin subfamily C [K11649]
* smarcc1a (121720601): SWI/SNF-related matrix-associated actin-dependent regulator of chromatin subfamily C [K11649]
* smarcd3b (121688568): SWI/SNF-related matrix-associated actin-dependent regulator of chromatin subfamily D [K11650]
* smarcd2 (121705291): SWI/SNF-related matrix-associated actin-dependent regulator of chromatin subfamily D [K11650]
* smarcd1 (121707176): SWI/SNF-related matrix-associated actin-dependent regulator of chromatin subfamily D [K11650]
* smarcd3a (121715100): SWI/SNF-related matrix-associated actin-dependent regulator of chromatin subfamily D [K11650]
* actl6b (121689562): actin-like protein 6B [K11652]
* 121693546: AT-rich interactive domain-containing protein 1 [K11653]
* arid1ab (121695361): AT-rich interactive domain-containing protein 1 [K11653]
* arid1b (121712106): AT-rich interactive domain-containing protein 1 [K11653]
* arid1aa (121721378): AT-rich interactive domain-containing protein 1 [K11653]
* smarca5 (121718628): SWI/SNF-related matrix-associated actin-dependent regulator of chromatin subfamily A member 5 [K11654; EC 5.6.2.-]
* baz1a (121693775): bromodomain adjacent to zinc finger domain protein 1A [K11655]
* rsf1a (121683234): remodeling and spacing factor 1 [K11657]
* baz1b (121684381): bromodomain adjacent to zinc finger domain protein 1B [K11658]
* mta2 (121689328): metastasis-associated protein MTA [K11660]
* mta1 (121692802): metastasis-associated protein MTA [K11660]
* mta3 (121697296): metastasis-associated protein MTA [K11660]
* 121699745: helicase SRCAP/SWR1 [K11661; EC 5.6.2.-]
* actr6 (121724504): actin-related protein 6 [K11662]
* znhit1 (121685887): zinc finger HIT domain-containing protein 1 [K11663]
* ino80 (121711414): chromatin-remodeling ATPase INO80 [K11665; EC 5.6.2.-]
* ino80da (121689326): INO80 complex subunit D [K11668]
* ino80db (121697842): INO80 complex subunit D [K11668]
* nfrkb (121709358): nuclear factor related to kappa-B-binding protein [K11671]
* actr8 (121713057): actin-related protein 8 [K11673]
* mcrs1 (121707890): microspherule protein 1 [K11674]
* smarca1 (121709594): SWI/SNF-related matrix-associated actin-dependent regulator of chromatin subfamily A member 1 [K11727; EC 5.6.2.-]
* pbrm1 (121706575): protein polybromo-1 [K11757]
* pbrm1l (121707063): protein polybromo-1 [K11757]
* arid2 (121697021): AT-rich interactive domain-containing protein 2 [K11765]
* dpf2l (121694152): zinc finger protein ubi-d4 [K13196]
* dpf2 (121708770): zinc finger protein ubi-d4 [K13196]
* baz2a (121712921): bromodomain adjacent to zinc finger domain protein 2A [K15224]
* ss18 (121709608): protein SSXT [K15623]
* 121713787: protein SSXT [K15623]
* brd9 (121721113): bromodomain-containing protein 9 [K22184]
* phf10 (121684956): BRG1-associated factor 45A [K22197]
* dpf1 (121683713): zinc finger protein neuro-d4/cer-d4 [K22198]
* 121711354: zinc finger protein neuro-d4/cer-d4 [K22198]
* gatad2ab (121677639): transcriptional repressor p66 [K23194]
* 121688628: transcriptional repressor p66 [K23194]
* gatad2b (121695523): transcriptional repressor p66 [K23194]
* bicra (121684138): BRD4-interacting chromatin-remodeling complex-associated protein [K25612]
* 121723222: cat eye syndrome critical region protein 2 [K25830]

The pathway described above: ATP-dependent chromatin remodeling - Alosa sapidissima (American shad)
KEGG pathway asad03082
Class: Genetic Information Processing > Chromosome
